Cucsa.336890 targets (part 2 of 2)
Cucumis sativus, PlantRegMap

Method: promoter scan with the factor's binding motif, no further support

Genes with the motif in their promoter, continued:
Cucsa.185010 Cucsa.185340 Cucsa.185350 Cucsa.185440 Cucsa.185480 Cucsa.185490 Cucsa.185570 Cucsa.185610 Cucsa.185720 Cucsa.185770 Cucsa.185790 Cucsa.185830 Cucsa.185870 Cucsa.185930 Cucsa.186170 Cucsa.186410 Cucsa.186810 Cucsa.187490 Cucsa.188390 Cucsa.188900 Cucsa.189330 Cucsa.189370 Cucsa.189500 Cucsa.190000 Cucsa.191000
Cucsa.191200 Cucsa.191640 Cucsa.192090 Cucsa.192150 Cucsa.192160 Cucsa.192220 Cucsa.192310 Cucsa.192320 Cucsa.192410 Cucsa.192490 Cucsa.192640 Cucsa.192690 Cucsa.193020 Cucsa.193060 Cucsa.193250 Cucsa.193260 Cucsa.193290 Cucsa.193300 Cucsa.193860 Cucsa.193960 Cucsa.194020 Cucsa.194210 Cucsa.194260 Cucsa.194320 Cucsa.194400
Cucsa.195190 Cucsa.195790 Cucsa.196230 Cucsa.196240 Cucsa.196430 Cucsa.196450 Cucsa.196510 Cucsa.196560 Cucsa.196830 Cucsa.196890 Cucsa.197090 Cucsa.197200 Cucsa.197210 Cucsa.197260 Cucsa.197310 Cucsa.197380 Cucsa.197390 Cucsa.197440 Cucsa.197490 Cucsa.197560 Cucsa.197630 Cucsa.197650 Cucsa.197680 Cucsa.197710 Cucsa.197870
Cucsa.197910 Cucsa.197940 Cucsa.197960 Cucsa.198080 Cucsa.198150 Cucsa.198180 Cucsa.198330 Cucsa.198490 Cucsa.198520 Cucsa.198560 Cucsa.198740 Cucsa.198760 Cucsa.198820 Cucsa.198840 Cucsa.198930 Cucsa.199030 Cucsa.199120 Cucsa.199890 Cucsa.200030 Cucsa.200050 Cucsa.200140 Cucsa.200210 Cucsa.200260 Cucsa.200330 Cucsa.200380
Cucsa.200420 Cucsa.200460 Cucsa.201150 Cucsa.201260 Cucsa.201320 Cucsa.201350 Cucsa.201360 Cucsa.201420 Cucsa.201470 Cucsa.201750 Cucsa.201790 Cucsa.201860 Cucsa.201900 Cucsa.202160 Cucsa.202170 Cucsa.202210 Cucsa.202260 Cucsa.202290 Cucsa.202440 Cucsa.203600 Cucsa.204920 Cucsa.204990 Cucsa.205100 Cucsa.205120 Cucsa.205190
Cucsa.205230 Cucsa.205340 Cucsa.205370 Cucsa.205470 Cucsa.205520 Cucsa.205590 Cucsa.205600 Cucsa.205700 Cucsa.205710 Cucsa.205730 Cucsa.206000 Cucsa.206200 Cucsa.206400 Cucsa.206600 Cucsa.206810 Cucsa.207250 Cucsa.207290 Cucsa.207380 Cucsa.207390 Cucsa.207400 Cucsa.207430 Cucsa.207630 Cucsa.208330 Cucsa.209350 Cucsa.209570
Cucsa.210980 Cucsa.212000 Cucsa.212290 Cucsa.212380 Cucsa.212440 Cucsa.212580 Cucsa.212710 Cucsa.212740 Cucsa.213350 Cucsa.213370 Cucsa.213560 Cucsa.213580 Cucsa.213590 Cucsa.213610 Cucsa.213660 Cucsa.213750 Cucsa.213810 Cucsa.214060 Cucsa.215730 Cucsa.216330 Cucsa.216930 Cucsa.217770 Cucsa.217800 Cucsa.217950 Cucsa.218080
Cucsa.218090 Cucsa.218140 Cucsa.218190 Cucsa.218310 Cucsa.218410 Cucsa.218420 Cucsa.218430 Cucsa.218460 Cucsa.218570 Cucsa.218720 Cucsa.218830 Cucsa.218860 Cucsa.218920 Cucsa.218960 Cucsa.219030 Cucsa.219080 Cucsa.219140 Cucsa.219150 Cucsa.219160 Cucsa.219200 Cucsa.219250 Cucsa.219290 Cucsa.219400 Cucsa.219410 Cucsa.219510
Cucsa.219520 Cucsa.219650 Cucsa.219660 Cucsa.219730 Cucsa.219800 Cucsa.219850 Cucsa.219890 Cucsa.219960 Cucsa.220020 Cucsa.220350 Cucsa.221810 Cucsa.221820 Cucsa.223650 Cucsa.225270 Cucsa.226470 Cucsa.226870 Cucsa.226900 Cucsa.226910 Cucsa.226920 Cucsa.227400 Cucsa.228210 Cucsa.228330 Cucsa.228370 Cucsa.228410 Cucsa.228440
Cucsa.228800 Cucsa.229240 Cucsa.229670 Cucsa.230720 Cucsa.230790 Cucsa.231800 Cucsa.231890 Cucsa.231990 Cucsa.232030 Cucsa.232060 Cucsa.232170 Cucsa.232180 Cucsa.232300 Cucsa.232370 Cucsa.232440 Cucsa.232470 Cucsa.232510 Cucsa.232550 Cucsa.232600 Cucsa.232640 Cucsa.232650 Cucsa.232720 Cucsa.233160 Cucsa.234040 Cucsa.234050
Cucsa.234120 Cucsa.234170 Cucsa.234180 Cucsa.234380 Cucsa.235310 Cucsa.235570 Cucsa.235680 Cucsa.236070 Cucsa.236590 Cucsa.236910 Cucsa.236920 Cucsa.236990 Cucsa.237230 Cucsa.237460 Cucsa.237720 Cucsa.237820 Cucsa.238090 Cucsa.238100 Cucsa.238230 Cucsa.238490 Cucsa.239180 Cucsa.239300 Cucsa.239470 Cucsa.239550 Cucsa.239620
Cucsa.239840 Cucsa.239900 Cucsa.239940 Cucsa.240160 Cucsa.240190 Cucsa.240520 Cucsa.240540 Cucsa.240600 Cucsa.240660 Cucsa.240730 Cucsa.240740 Cucsa.240780 Cucsa.240890 Cucsa.240990 Cucsa.241130 Cucsa.241360 Cucsa.241410 Cucsa.241440 Cucsa.241530 Cucsa.241540 Cucsa.241570 Cucsa.241600 Cucsa.241710 Cucsa.241750 Cucsa.241860
Cucsa.241910 Cucsa.242010 Cucsa.242040 Cucsa.242140 Cucsa.242170 Cucsa.242220 Cucsa.242380 Cucsa.242470 Cucsa.242560 Cucsa.242650 Cucsa.242700 Cucsa.242720 Cucsa.242730 Cucsa.242750 Cucsa.242770 Cucsa.242960.2 Cucsa.244220 Cucsa.244280 Cucsa.244370 Cucsa.244430 Cucsa.244550 Cucsa.244600 Cucsa.245390 Cucsa.245550 Cucsa.245580
Cucsa.245660 Cucsa.245670 Cucsa.245750 Cucsa.245820 Cucsa.246950 Cucsa.247280 Cucsa.247770 Cucsa.247870 Cucsa.248080 Cucsa.248580 Cucsa.248840 Cucsa.248890 Cucsa.248930 Cucsa.248980 Cucsa.249300 Cucsa.249370 Cucsa.249860 Cucsa.249900 Cucsa.249950 Cucsa.249960 Cucsa.249970 Cucsa.249990 Cucsa.250080 Cucsa.250190 Cucsa.250230
Cucsa.250290 Cucsa.250490 Cucsa.250500 Cucsa.250510 Cucsa.250600 Cucsa.250610 Cucsa.250940 Cucsa.251080 Cucsa.251100 Cucsa.251290 Cucsa.251310 Cucsa.251320 Cucsa.251350 Cucsa.251510 Cucsa.251640 Cucsa.251690 Cucsa.252060 Cucsa.252100 Cucsa.252110 Cucsa.252130 Cucsa.252590 Cucsa.252750 Cucsa.252800 Cucsa.252830 Cucsa.252880
Cucsa.252940 Cucsa.253090 Cucsa.253160 Cucsa.253200 Cucsa.253240 Cucsa.253310 Cucsa.253320 Cucsa.253340 Cucsa.253520 Cucsa.253740 Cucsa.253910 Cucsa.253960 Cucsa.254050 Cucsa.254170 Cucsa.254190 Cucsa.254220 Cucsa.254280 Cucsa.254300 Cucsa.254320 Cucsa.254350 Cucsa.254380 Cucsa.254410 Cucsa.254550 Cucsa.254560 Cucsa.254590
Cucsa.254790 Cucsa.254830 Cucsa.254880 Cucsa.254930 Cucsa.255040 Cucsa.255050 Cucsa.255090 Cucsa.255100 Cucsa.255150 Cucsa.255160 Cucsa.255290 Cucsa.255400 Cucsa.255540 Cucsa.255560 Cucsa.255620 Cucsa.255770 Cucsa.255800 Cucsa.255820 Cucsa.255920 Cucsa.255930 Cucsa.256040 Cucsa.256110 Cucsa.256250 Cucsa.256310 Cucsa.256340
Cucsa.256420 Cucsa.256470 Cucsa.256510 Cucsa.256530 Cucsa.256600 Cucsa.256660 Cucsa.256670 Cucsa.256710 Cucsa.256720 Cucsa.256740 Cucsa.256750 Cucsa.256880 Cucsa.256910 Cucsa.257140 Cucsa.257220 Cucsa.257250 Cucsa.257420 Cucsa.257500 Cucsa.257530 Cucsa.257610 Cucsa.257690 Cucsa.257730 Cucsa.257790 Cucsa.257810 Cucsa.257970
Cucsa.258070 Cucsa.258080 Cucsa.258130 Cucsa.258280 Cucsa.258480 Cucsa.258520 Cucsa.258540 Cucsa.258740 Cucsa.258800 Cucsa.258900 Cucsa.258920 Cucsa.259050 Cucsa.259150 Cucsa.259220 Cucsa.259350 Cucsa.259380 Cucsa.259390 Cucsa.259450 Cucsa.259500 Cucsa.259570 Cucsa.259580 Cucsa.259660 Cucsa.259680 Cucsa.259790 Cucsa.259860
Cucsa.259950 Cucsa.259980 Cucsa.260020 Cucsa.260110 Cucsa.260930 Cucsa.261690 Cucsa.261770 Cucsa.263500 Cucsa.264130 Cucsa.264770 Cucsa.265840 Cucsa.265890 Cucsa.265900 Cucsa.266080 Cucsa.266090 Cucsa.266330 Cucsa.271050 Cucsa.271120 Cucsa.271150 Cucsa.271170 Cucsa.271310 Cucsa.271330 Cucsa.271370 Cucsa.271530 Cucsa.271550
Cucsa.271710 Cucsa.271750 Cucsa.271850 Cucsa.271930 Cucsa.272060 Cucsa.272070 Cucsa.272210 Cucsa.272250 Cucsa.272290 Cucsa.272320 Cucsa.272340 Cucsa.272350 Cucsa.272440 Cucsa.273000 Cucsa.273260 Cucsa.273410 Cucsa.273430 Cucsa.273440 Cucsa.273460 Cucsa.273490 Cucsa.273530 Cucsa.273540 Cucsa.273560 Cucsa.273670 Cucsa.273880
Cucsa.273930 Cucsa.274390 Cucsa.274400 Cucsa.274420 Cucsa.274750 Cucsa.275560 Cucsa.275700 Cucsa.275710 Cucsa.276300 Cucsa.277230 Cucsa.277310 Cucsa.277600 Cucsa.279010 Cucsa.280190 Cucsa.280280 Cucsa.280330 Cucsa.280390 Cucsa.280420 Cucsa.280450 Cucsa.280500 Cucsa.280520 Cucsa.280590 Cucsa.280710 Cucsa.280770 Cucsa.280810
Cucsa.281110 Cucsa.281410 Cucsa.281470 Cucsa.281530 Cucsa.281550 Cucsa.281860 Cucsa.281910 Cucsa.282050 Cucsa.282070 Cucsa.282100 Cucsa.282130 Cucsa.282690 Cucsa.282740 Cucsa.282840 Cucsa.282940 Cucsa.282970 Cucsa.283000 Cucsa.283390 Cucsa.283420 Cucsa.283490 Cucsa.283510 Cucsa.283530 Cucsa.283620 Cucsa.283670 Cucsa.283730
Cucsa.283870 Cucsa.284200 Cucsa.284420 Cucsa.284470 Cucsa.284530 Cucsa.284540 Cucsa.284820 Cucsa.284840 Cucsa.285010 Cucsa.285030 Cucsa.285050 Cucsa.285080 Cucsa.285090 Cucsa.285140 Cucsa.285200 Cucsa.285260 Cucsa.285350 Cucsa.285360 Cucsa.285530 Cucsa.285560 Cucsa.286020 Cucsa.286060 Cucsa.286120 Cucsa.286210 Cucsa.286220
Cucsa.286270 Cucsa.286330 Cucsa.286340 Cucsa.286360 Cucsa.286400 Cucsa.286460 Cucsa.286470 Cucsa.286480 Cucsa.286550 Cucsa.286590 Cucsa.288580 Cucsa.288770 Cucsa.288880 Cucsa.289040 Cucsa.289110 Cucsa.290260 Cucsa.291520 Cucsa.291630 Cucsa.291710 Cucsa.291760 Cucsa.291770 Cucsa.291780 Cucsa.295030 Cucsa.295050 Cucsa.295090
Cucsa.295150 Cucsa.296080 Cucsa.297710 Cucsa.297720 Cucsa.298420 Cucsa.298460 Cucsa.299450 Cucsa.299640 Cucsa.299700 Cucsa.299710 Cucsa.299780 Cucsa.299790 Cucsa.300000 Cucsa.300060 Cucsa.300540 Cucsa.300630 Cucsa.300740 Cucsa.301090 Cucsa.301790 Cucsa.301800 Cucsa.301820 Cucsa.301860 Cucsa.301900 Cucsa.301910 Cucsa.302070
Cucsa.302300 Cucsa.302330 Cucsa.302440 Cucsa.302480 Cucsa.302730 Cucsa.302820 Cucsa.302970 Cucsa.303030 Cucsa.303040 Cucsa.303260 Cucsa.303310 Cucsa.303360 Cucsa.303380 Cucsa.303390 Cucsa.303430 Cucsa.303750 Cucsa.303760 Cucsa.303780 Cucsa.303840 Cucsa.304100 Cucsa.304120 Cucsa.304160 Cucsa.304170 Cucsa.304190 Cucsa.304220
Cucsa.304230 Cucsa.305380 Cucsa.305810 Cucsa.306030 Cucsa.306640 Cucsa.306820 Cucsa.306830 Cucsa.306840 Cucsa.306850 Cucsa.307020 Cucsa.307050 Cucsa.307060 Cucsa.307120 Cucsa.307190 Cucsa.307240 Cucsa.307330 Cucsa.307360 Cucsa.307440 Cucsa.307450 Cucsa.307460 Cucsa.307540 Cucsa.307780 Cucsa.307810 Cucsa.307920 Cucsa.308140
Cucsa.308150 Cucsa.308170 Cucsa.308400 Cucsa.308450 Cucsa.308460 Cucsa.308470 Cucsa.308530 Cucsa.308540 Cucsa.308590 Cucsa.308620 Cucsa.308630 Cucsa.308810 Cucsa.308900 Cucsa.309340 Cucsa.309470 Cucsa.310450 Cucsa.310470 Cucsa.310510 Cucsa.310530 Cucsa.310540 Cucsa.310660 Cucsa.310780 Cucsa.310830 Cucsa.310840 Cucsa.310880
Cucsa.310890 Cucsa.311030 Cucsa.311050 Cucsa.311080 Cucsa.311130 Cucsa.311230 Cucsa.311370 Cucsa.311570 Cucsa.311600 Cucsa.311650 Cucsa.311740 Cucsa.311880 Cucsa.312170 Cucsa.312250 Cucsa.312350 Cucsa.312420 Cucsa.312440 Cucsa.312570 Cucsa.312620 Cucsa.312630 Cucsa.312780 Cucsa.313090 Cucsa.313140 Cucsa.313220 Cucsa.313230
Cucsa.313360 Cucsa.313430 Cucsa.313640 Cucsa.313820 Cucsa.313910 Cucsa.313970 Cucsa.316100 Cucsa.316830 Cucsa.316900 Cucsa.317370 Cucsa.317390 Cucsa.318640 Cucsa.318720 Cucsa.318750 Cucsa.318860 Cucsa.319470 Cucsa.319480 Cucsa.319560 Cucsa.319610 Cucsa.319640 Cucsa.319680 Cucsa.319820 Cucsa.319860 Cucsa.320160 Cucsa.320220
Cucsa.320370 Cucsa.320380 Cucsa.320400 Cucsa.320540 Cucsa.320620 Cucsa.320630 Cucsa.320670 Cucsa.320800 Cucsa.320830 Cucsa.321090 Cucsa.321380 Cucsa.321420 Cucsa.321490 Cucsa.321520 Cucsa.321690 Cucsa.321820 Cucsa.321840 Cucsa.321870 Cucsa.321890 Cucsa.322040 Cucsa.322130 Cucsa.322200 Cucsa.322310 Cucsa.322380 Cucsa.322450
Cucsa.322620 Cucsa.322740 Cucsa.322810 Cucsa.323010 Cucsa.323070 Cucsa.323160 Cucsa.323170 Cucsa.323240 Cucsa.323250 Cucsa.324200 Cucsa.325260 Cucsa.325760 Cucsa.325790 Cucsa.325950 Cucsa.326000 Cucsa.326120 Cucsa.326640 Cucsa.326900 Cucsa.327110 Cucsa.327150 Cucsa.327650 Cucsa.327670 Cucsa.327680 Cucsa.327690 Cucsa.327770
Cucsa.327790 Cucsa.327800 Cucsa.327840 Cucsa.327880 Cucsa.327950 Cucsa.328000 Cucsa.328060 Cucsa.329460 Cucsa.331850 Cucsa.331920 Cucsa.331940 Cucsa.332360 Cucsa.332590 Cucsa.332730 Cucsa.333430 Cucsa.333870 Cucsa.333900 Cucsa.334150 Cucsa.334300 Cucsa.334570 Cucsa.334600 Cucsa.334870 Cucsa.335470 Cucsa.335500 Cucsa.336000
Cucsa.336830 Cucsa.337050 Cucsa.337090 Cucsa.337120 Cucsa.337370 Cucsa.337420 Cucsa.337450 Cucsa.337570 Cucsa.337780 Cucsa.337810 Cucsa.337920 Cucsa.338130 Cucsa.338240 Cucsa.338490 Cucsa.338640 Cucsa.338730 Cucsa.338950 Cucsa.338980 Cucsa.339060 Cucsa.339070 Cucsa.339170 Cucsa.339180 Cucsa.339320 Cucsa.339340 Cucsa.339350
Cucsa.339360 Cucsa.339380 Cucsa.339390 Cucsa.339490 Cucsa.339570 Cucsa.339990 Cucsa.340010 Cucsa.340140 Cucsa.340350 Cucsa.340630 Cucsa.340770 Cucsa.340920 Cucsa.340970 Cucsa.341050 Cucsa.341110 Cucsa.341130 Cucsa.341180 Cucsa.341260 Cucsa.341550 Cucsa.341560 Cucsa.341660 Cucsa.341910 Cucsa.341930 Cucsa.341970 Cucsa.342020
Cucsa.342100 Cucsa.342110 Cucsa.342120 Cucsa.342330 Cucsa.342430 Cucsa.342490 Cucsa.342590 Cucsa.342610 Cucsa.342670 Cucsa.342800 Cucsa.342900 Cucsa.342910 Cucsa.342970 Cucsa.343120 Cucsa.343220 Cucsa.345750 Cucsa.345870 Cucsa.345890 Cucsa.345990 Cucsa.346000 Cucsa.346010 Cucsa.346040 Cucsa.346060 Cucsa.348540 Cucsa.348550
Cucsa.348990 Cucsa.349050 Cucsa.349190 Cucsa.349250 Cucsa.349290 Cucsa.349340 Cucsa.349400 Cucsa.349920 Cucsa.350710 Cucsa.350830 Cucsa.350840 Cucsa.350920 Cucsa.352130 Cucsa.352310 Cucsa.352370 Cucsa.352390 Cucsa.352430 Cucsa.352550 Cucsa.352560 Cucsa.352770 Cucsa.352830 Cucsa.352870 Cucsa.352880 Cucsa.352930 Cucsa.352950
Cucsa.352990 Cucsa.353310 Cucsa.353730 Cucsa.353750 Cucsa.353770 Cucsa.353810 Cucsa.355670 Cucsa.355700 Cucsa.355720 Cucsa.355940 Cucsa.355950 Cucsa.356030 Cucsa.356420 Cucsa.356470 Cucsa.356650 Cucsa.356830 Cucsa.357280 Cucsa.357360 Cucsa.357400 Cucsa.357510 Cucsa.357530 Cucsa.357540 Cucsa.358500 Cucsa.358530 Cucsa.358600
Cucsa.358620 Cucsa.359030 Cucsa.359080 Cucsa.359120 Cucsa.359410 Cucsa.359470 Cucsa.359620 Cucsa.359690 Cucsa.359700 Cucsa.359780 Cucsa.360260 Cucsa.360350 Cucsa.360380 Cucsa.360410 Cucsa.360530 Cucsa.360660 Cucsa.360740 Cucsa.360800 Cucsa.360910 Cucsa.360960 Cucsa.361190 Cucsa.361400 Cucsa.361610 Cucsa.362130 Cucsa.362140
Cucsa.362270 Cucsa.362380 Cucsa.362390 Cucsa.362430 Cucsa.362460 Cucsa.362510 Cucsa.362520 Cucsa.362820 Cucsa.362840 Cucsa.362870 Cucsa.362930 Cucsa.363740 Cucsa.363810 Cucsa.364020 Cucsa.364130 Cucsa.364160 Cucsa.364230 Cucsa.364340 Cucsa.364480 Cucsa.364640 Cucsa.364800 Cucsa.364900 Cucsa.365050 Cucsa.365240 Cucsa.365450
Cucsa.365470 Cucsa.365550 Cucsa.365580 Cucsa.365610 Cucsa.365620 Cucsa.365820 Cucsa.365830 Cucsa.365850 Cucsa.365950 Cucsa.366480 Cucsa.366530 Cucsa.366550 Cucsa.366600 Cucsa.366760 Cucsa.366780 Cucsa.366820 Cucsa.367010 Cucsa.367050 Cucsa.367100 Cucsa.367180 Cucsa.367210 Cucsa.367260 Cucsa.368350 Cucsa.368380 Cucsa.368530
Cucsa.368550 Cucsa.368590 Cucsa.368620.2 Cucsa.369200 Cucsa.370340 Cucsa.370370 Cucsa.370500 Cucsa.370610 Cucsa.372150 Cucsa.372760 Cucsa.373350 Cucsa.373400 Cucsa.373430 Cucsa.374110 Cucsa.374310 Cucsa.374330 Cucsa.374420 Cucsa.374680 Cucsa.374690 Cucsa.375290 Cucsa.375370 Cucsa.377320 Cucsa.377330 Cucsa.377360 Cucsa.377680
Cucsa.377800 Cucsa.377880 Cucsa.377960 Cucsa.377970 Cucsa.378180 Cucsa.378450 Cucsa.378480 Cucsa.378540 Cucsa.378550 Cucsa.378560 Cucsa.378680 Cucsa.378720 Cucsa.378900 Cucsa.378990 Cucsa.379640 Cucsa.379730 Cucsa.379870 Cucsa.379890 Cucsa.379950 Cucsa.381290 Cucsa.381310 Cucsa.381890 Cucsa.381900 Cucsa.382140 Cucsa.382430
Cucsa.383350 Cucsa.383580 Cucsa.383690 Cucsa.383760 Cucsa.383770 Cucsa.384710 Cucsa.384720 Cucsa.384760 Cucsa.385140 Cucsa.385310 Cucsa.385340 Cucsa.385620 Cucsa.385650 Cucsa.385670 Cucsa.385720 Cucsa.385750 Cucsa.385890 Cucsa.386030 Cucsa.386110 Cucsa.386120 Cucsa.386130 Cucsa.386600 Cucsa.386660 Cucsa.386670 Cucsa.386690
Cucsa.386810 Cucsa.386820 Cucsa.386830 Cucsa.387990 Cucsa.388080 Cucsa.388310 Cucsa.388420 Cucsa.388470 Cucsa.388510 Cucsa.388630 Cucsa.388740 Cucsa.388750 Cucsa.391500 Cucsa.391610 Cucsa.391640 Cucsa.391750 Cucsa.391760 Cucsa.391820 Cucsa.391830 Cucsa.392000 Cucsa.392050 Cucsa.392070 Cucsa.392150 Cucsa.392180 Cucsa.392390
Cucsa.392420 Cucsa.393230 Cucsa.393860 Cucsa.394080 Cucsa.394130 Cucsa.394320 Cucsa.394470 Cucsa.394520 Cucsa.394710 Cucsa.394830 Cucsa.394980 Cucsa.395100 Cucsa.395290 Cucsa.395320 Cucsa.395380 Cucsa.395430 Cucsa.395680 Cucsa.395710 Cucsa.395760 Cucsa.395800 Cucsa.395860 Cucsa.396050 Cucsa.396060 Cucsa.396130 Cucsa.397210
Cucsa.397270 Cucsa.397300 Cucsa.397320 Cucsa.397780 Cucsa.397900 Cucsa.397960 Cucsa.398050 Cucsa.398180 Cucsa.398200 Cucsa.398220 Cucsa.398240 Cucsa.398290 Cucsa.398540 Cucsa.398770 Cucsa.398980 Cucsa.399990
